Methionine Metabolism in Nitrospira defluvii
Subsystem of EMBL GEMs Nitrospira defluvii, a genome-scale metabolic model of Nitrospira defluvii. It holds 9 reactions and 9 genes.
The model file names no subsystems; reactions are grouped by the subsystem or pathway that their identifiers have in BiGG, VMH, KEGG or MetaCyc, so a group may be only a fragment of its pathway.

1. Adenosylhomocysteinase, EC 3.3.1.1
   S-Adenosyl-L-homocysteine + H2O <=> Adenosine + L-Homocysteine  (cytosol)
   Genes: WP_013247437.1

2. Methionine synthase, EC 2.1.1.13
   5-Methyltetrahydrofolate + L-Homocysteine => H+ + L-Methionine + 5,6,7,8-Tetrahydrofolate  (cytosol)
   Genes: WP_013248419.1

3. Methionine adenosyltransferase, EC 2.5.1.6
   ATP + H2O + L-Methionine => S-Adenosyl-L-methionine + Phosphate + Diphosphate  (cytosol)
   Genes: WP_013247438.1

4. Methionine oxidation (spontaneous)
   Hydrogen peroxide + L-Methionine => H2O + L-Methionine Sulfoxide  (cytosol)
   Genes: none (spontaneous)

5. L-methionine-S-oxide reductase, EC 1.8.4.14
   L-Methionine Sulfoxide + Reduced thioredoxin => H2O + L-Methionine + Oxidized thioredoxin  (cytosol)
   Genes: WP_013247070.1

6. Methionine oxidation 2 (spontaneous)
   Hydrogen peroxide + L-Methionine => H2O + L-methionine-R-sulfoxide  (cytosol)
   Genes: none (spontaneous)

7. L-methionine-R-sulfoxide reductase, EC 1.8.4.14
   L-methionine-R-sulfoxide + Reduced thioredoxin => H2O + L-Methionine + Oxidized thioredoxin  (cytosol)
   Genes: WP_013247070.1 or (WP_013247231.1 and WP_013248439.1) or (WP_013248141.1 and WP_013248439.1) or (WP_013248439.1 and WP_013248739.1)

8. METS, EC 2.1.1.13
   5-Methyltetrahydrofolate + L-Homocysteine => L-Methionine + 5,6,7,8-Tetrahydrofolate  (cytosol)
   Genes: WP_013248419.1

9. S-adenosylhomocysteine nucleosidase, EC 3.2.2.9
   S-Adenosyl-L-homocysteine + H2O => Adenine + S-Ribosyl-L-homocysteine  (cytosol)
   Genes: WP_013247454.1